L-arabinose degradation via L-ribulose in Paenibacillus cremeus

Class: Carbohydrate degradation. Proteins placed by automatic annotation (unreviewed entries).

Sub-pathway: D-xylulose 5-phosphate from L-arabinose (bacterial route)
Step 1 of 3: L-arabinose isomerase (EC 5.3.1.4). Genes: araA (FPZ49_33310, A0A559JK96)
  beta-L-arabinopyranose = L-ribulose [RHEA:14821]
Step 2 of 3: ribulokinase (EC 2.7.1.16). Genes: araB (FPZ49_21690, A0A559K715)
  L-ribulose + ATP = L-ribulose 5-phosphate + ADP + H(+) [RHEA:22072]
  D-ribulose + ATP = D-ribulose 5-phosphate + ADP + H(+) [RHEA:17601]
